1,2-propanediol degradation in Clostridium tarantellae

Class: Polyol metabolism. Proteins placed by automatic annotation (unreviewed entries).

Member: phosphate propanoyltransferase (EC 2.3.1.222). Genes: pduL (GBZ86_03905, A0A6I1MRI4)
  propanoyl-CoA + phosphate = propanoyl phosphate + CoA [RHEA:28046]
